L-isoleucine biosynthesis in Marine Group I thaumarchaeote SCGC AAA799-N04

Class: Amino-acid biosynthesis. Proteins placed by automatic annotation (unreviewed entries).

Sub-pathway: L-isoleucine from 2-oxobutanoate
Step 1 of 4: acetolactate synthase (EC 2.2.1.6). Genes: ilvH (AAA799N04_00437, A0A081RPB6), ilvB (AAA799N04_00438, A0A081RPB7)
  2 pyruvate + H(+) = (2S)-2-acetolactate + CO2 [RHEA:25249]
Step 2 of 4: ketol-acid reductoisomerase (NADP(+)) (EC 1.1.1.86); ketol-acid reductoisomerase [NAD(P)(+)] (EC 1.1.1.383); ketol-acid reductoisomerase (NAD(+)) (EC 1.1.1.382). Genes: ilvC (AAA799N04_00216, A0A081RPZ3)
  (2R)-2,3-dihydroxy-3-methylbutanoate + NADP(+) = (2S)-2-acetolactate + NADPH + H(+) [RHEA:22068]
  (2R,3R)-2,3-dihydroxy-3-methylpentanoate + NADP(+) = (S)-2-ethyl-2-hydroxy-3-oxobutanoate + NADPH + H(+) [RHEA:13493]
  (2R)-2,3-dihydroxy-3-methylbutanoate + NAD(+) = (2S)-2-acetolactate + NADH + H(+) [RHEA:30627]
Step 4 of 4: branched-chain-amino-acid transaminase (EC 2.6.1.42). Genes: ilvE (AAA799N04_01533, A0A081RLH2)
  L-valine + 2-oxoglutarate = 3-methyl-2-oxobutanoate + L-glutamate [RHEA:24813]
  L-isoleucine + 2-oxoglutarate = (S)-3-methyl-2-oxopentanoate + L-glutamate [RHEA:24801]
  L-leucine + 2-oxoglutarate = 4-methyl-2-oxopentanoate + L-glutamate [RHEA:18321]

Not placed at a step:
Other members. Genes: tdcB (AAA799N04_00396, A0A081RPJ3)
